Cell Envelope Biosynthesis in Vibrio litoralis DSM 17657
Subsystem of EMBL GEMs Vibrio litoralis DSM 17657, a genome-scale metabolic model of Vibrio litoralis DSM 17657. It holds 107 reactions and 36 genes.
The model file names no subsystems; reactions are grouped by the subsystem or pathway that their identifiers have in BiGG, VMH, KEGG or MetaCyc, so a group may be only a fragment of its pathway.

1. 3-oxoacyl-[acyl-carrier-protein] reductase (n-C4:0) (3OAR40), EC 1.1.1.100
   Acetoacetyl-ACP + H+ + NADPH <=> (3R)-3-Hydroxyacyl-[acyl-carrier protein] + NADP+  (cytosol)
   Genes: WP_027696595.1 or WP_027697106.1 or WP_027697121.1 or WP_027697256.1

2. 3-hydroxyacyl-[acyl-carrier-protein] dehydratase (n-C4:0) (3HAD40), EC 4.2.1.58
   (3R)-3-Hydroxyacyl-[acyl-carrier protein] => But-2-enoyl-[acyl-carrier protein] + H2O  (cytosol)
   Genes: WP_027695908.1 or WP_027696918.1

3. Enoyl-[acyl-carrier-protein] reductase (NADH) (n-C4:0) (EAR40x), EC 2.3.1.-
   But-2-enoyl-[acyl-carrier protein] + H+ + NADH => Butyryl-ACP (n-C4:0ACP) + NAD+  (cytosol)

4. 3-oxoacyl-[acyl-carrier-protein] synthase (n-C6:0) (3OAS60), EC 2.3.1.86
   Butyryl-ACP (n-C4:0ACP) + H+ + Malonyl-[acyl-carrier protein] => 3-Oxohexanoyl-[acyl-carrier protein] + Acyl carrier protein + CO2  (cytosol)
   Genes: WP_027695923.1 or WP_027697108.1 or WP_027697405.1 or WP_027697842.1 or WP_027697845.1

5. 3-oxoacyl-[acyl-carrier-protein] reductase (n-C6:0) (3OAR60), EC 2.3.1.86
   3-Oxohexanoyl-[acyl-carrier protein] + H+ + NADPH <=> (R)-3-Hydroxyhexanoyl-[acyl-carrier protein] + NADP+  (cytosol)
   Genes: WP_027696595.1 or WP_027697106.1 or WP_027697121.1 or WP_027697256.1

6. 3-hydroxyacyl-[acyl-carrier-protein] dehydratase (n-C6:0) (3HAD60), EC 4.2.1.59
   (R)-3-Hydroxyhexanoyl-[acyl-carrier protein] => H2O + Trans-Hex-2-enoyl-[acyl-carrier protein]  (cytosol)
   Genes: WP_027695908.1 or WP_027696918.1

7. Enoyl-[acyl-carrier-protein] reductase (NADH) (n-C6:0) (EAR60x), EC 2.3.1.-
   H+ + NADH + Trans-Hex-2-enoyl-[acyl-carrier protein] => Hexanoyl-ACP (n-C6:0ACP) + NAD+  (cytosol)

8. 3-oxoacyl-[acyl-carrier-protein] synthase (n-C8:0) (3OAS80), EC 2.3.1.86
   H+ + Hexanoyl-ACP (n-C6:0ACP) + Malonyl-[acyl-carrier protein] => 3-Oxooctanoyl-[acyl-carrier protein] + Acyl carrier protein + CO2  (cytosol)
   Genes: WP_027695923.1 or WP_027697108.1 or WP_027697405.1 or WP_027697842.1 or WP_027697845.1

9. 3-oxoacyl-[acyl-carrier-protein] reductase (n-C8:0) (3OAR80), EC 2.3.1.86
   3-Oxooctanoyl-[acyl-carrier protein] + H+ + NADPH <=> (R)-3-Hydroxyoctanoyl-[acyl-carrier protein] + NADP+  (cytosol)
   Genes: WP_027696595.1 or WP_027697106.1 or WP_027697121.1 or WP_027697256.1

10. 3-hydroxyacyl-[acyl-carrier-protein] dehydratase (n-C8:0) (3HAD80), EC 4.2.1.59
   (R)-3-Hydroxyoctanoyl-[acyl-carrier protein] => H2O + Trans-Oct-2-enoyl-[acyl-carrier protein]  (cytosol)
   Genes: WP_027695908.1 or WP_027696918.1

11. Enoyl-[acyl-carrier-protein] reductase (NADH) (n-C8:0) (EAR80x), EC 2.3.1.-
   H+ + NADH + Trans-Oct-2-enoyl-[acyl-carrier protein] => NAD+ + Octanoyl-ACP (n-C8:0ACP)  (cytosol)

12. 3-oxoacyl-[acyl-carrier-protein] synthase (n-C10:0) (3OAS100), EC 2.3.1.86
   H+ + Malonyl-[acyl-carrier protein] + Octanoyl-ACP (n-C8:0ACP) => 3-Oxodecanoyl-[acyl-carrier protein] + Acyl carrier protein + CO2  (cytosol)
   Genes: WP_027695923.1 or WP_027697108.1 or WP_027697405.1 or WP_027697842.1 or WP_027697845.1

13. 3-oxoacyl-[acyl-carrier-protein] reductase (n-C10:0) (3OAR100), EC 2.3.1.86
   3-Oxodecanoyl-[acyl-carrier protein] + H+ + NADPH <=> (R)-3-Hydroxydecanoyl-[acyl-carrier protein] + NADP+  (cytosol)
   Genes: WP_027696595.1 or WP_027697106.1 or WP_027697121.1 or WP_027697256.1

14. 3-hydroxyacyl-[acyl-carrier-protein] dehydratase (n-C10:0) (3HAD100), EC 4.2.1.59
   (R)-3-Hydroxydecanoyl-[acyl-carrier protein] => H2O + Trans-Dec-2-enoyl-[acyl-carrier protein]  (cytosol)
   Genes: WP_027695908.1 or WP_027696918.1

15. Trans-2-decenoyl-ACP isomerase (T2DECAI)
   Trans-Dec-2-enoyl-[acyl-carrier protein] <=> Cis-dec-3-enoyl-[acyl-carrier protein] (n-C10:1)  (cytosol)
   Genes: WP_027695908.1

16. 3-oxoacyl-[acyl-carrier-protein] synthase (n-C12:1) (3OAS121), EC 2.3.1.41
   Cis-dec-3-enoyl-[acyl-carrier protein] (n-C10:1) + H+ + Malonyl-[acyl-carrier protein] => 3-oxo-cis-dodec-5-enoyl-[acyl-carrier protein] + Acyl carrier protein + CO2  (cytosol)
   Genes: WP_027695923.1 or WP_027697405.1 or WP_027697842.1 or WP_027697845.1

17. 3-oxoacyl-[acyl-carrier-protein] reductase (n-C12:1) (3OAR121), EC 1.1.1.100
   3-oxo-cis-dodec-5-enoyl-[acyl-carrier protein] + H+ + NADPH => (R)-3-hydroxy-cis-dodec-5-enoyl-[acyl-carrier protein] + NADP+  (cytosol)
   Genes: WP_027696595.1 or WP_027697106.1 or WP_027697121.1 or WP_027697256.1

18. 3-hydroxyacyl-[acyl-carrier-protein] dehydratase (n-C12:1) (3HAD121), EC 4.2.1.61
   (R)-3-hydroxy-cis-dodec-5-enoyl-[acyl-carrier protein] => H2O + Trans-3-cis-5-dodecenoyl-[acyl-carrier protein]  (cytosol)
   Genes: WP_027695908.1 or WP_027696918.1

19. Enoyl-[acyl-carrier-protein] reductase (NADH) (n-C12:1) (EAR121x), EC 1.3.1.9
   H+ + NADH + Trans-3-cis-5-dodecenoyl-[acyl-carrier protein] => Cis-dodec-5-enoyl-[acyl-carrier protein] (n-C12:1) + NAD+  (cytosol)

20. 3-oxoacyl-[acyl-carrier-protein] synthase (n-C14:1) (3OAS141), EC 2.3.1.41
   Cis-dodec-5-enoyl-[acyl-carrier protein] (n-C12:1) + H+ + Malonyl-[acyl-carrier protein] => 3-oxo-cis-myristol-7-eoyl-[acyl-carrier protein] + Acyl carrier protein + CO2  (cytosol)
   Genes: WP_027695923.1 or WP_027697405.1 or WP_027697842.1 or WP_027697845.1

21. 3-oxoacyl-[acyl-carrier-protein] reductase (n-C14:1) (3OAR141), EC 1.1.1.100
   3-oxo-cis-myristol-7-eoyl-[acyl-carrier protein] + H+ + NADPH => (R)-3-hydroxy-cis-myristol-7-eoyl-[acyl-carrier protein] + NADP+  (cytosol)
   Genes: WP_027696595.1 or WP_027697106.1 or WP_027697121.1 or WP_027697256.1

22. 3-hydroxyacyl-[acyl-carrier-protein] dehydratase (n-C14:1) (3HAD141), EC 4.2.1.61
   (R)-3-hydroxy-cis-myristol-7-eoyl-[acyl-carrier protein] => H2O + Trans-3-cis-7-myristoleoyl-[acyl-carrier protein]  (cytosol)
   Genes: WP_027695908.1 or WP_027696918.1

23. Enoyl-[acyl-carrier-protein] reductase (NADH) (n-C14:1) (EAR141x), EC 1.3.1.9
   H+ + NADH + Trans-3-cis-7-myristoleoyl-[acyl-carrier protein] => NAD+ + Cis-tetradec-7-enoyl-[acyl-carrier protein] (n-C14:1)  (cytosol)

24. 3-oxoacyl-[acyl-carrier-protein] synthase (n-C16:1) (3OAS161), EC 2.3.1.41
   H+ + Malonyl-[acyl-carrier protein] + Cis-tetradec-7-enoyl-[acyl-carrier protein] (n-C14:1) => 3-oxo-cis-palm-9-eoyl-[acyl-carrier protein] + Acyl carrier protein + CO2  (cytosol)
   Genes: WP_027695923.1 or WP_027697405.1 or WP_027697842.1 or WP_027697845.1

25. 3-oxoacyl-[acyl-carrier-protein] reductase (n-C16:1) (3OAR161), EC 1.1.1.100
   3-oxo-cis-palm-9-eoyl-[acyl-carrier protein] + H+ + NADPH => (R)-3-hydroxy-cis-palm-9-eoyl-[acyl-carrier protein] + NADP+  (cytosol)
   Genes: WP_027696595.1 or WP_027697106.1 or WP_027697121.1 or WP_027697256.1

26. 3-hydroxyacyl-[acyl-carrier-protein] dehydratase (n-C16:1) (3HAD161), EC 4.2.1.61
   (R)-3-hydroxy-cis-palm-9-eoyl-[acyl-carrier protein] => H2O + Trans-3-cis-9-palmitoleoyl-[acyl-carrier protein]  (cytosol)
   Genes: WP_027695908.1 or WP_027696918.1

27. Enoyl-[acyl-carrier-protein] reductase (NADH) (n-C16:1) (EAR161x), EC 1.3.1.9
   H+ + NADH + Trans-3-cis-9-palmitoleoyl-[acyl-carrier protein] => Cis-hexadec-9-enoyl-[acyl-carrier protein] (n-C16:1) + NAD+  (cytosol)

28. 3-oxoacyl-[acyl-carrier-protein] synthase (n-C18:1) (3OAS181), EC 2.3.1.179
   H+ + Cis-hexadec-9-enoyl-[acyl-carrier protein] (n-C16:1) + Malonyl-[acyl-carrier protein] => 3-oxo-cis-vacc-11-enoyl-[acyl-carrier protein] + Acyl carrier protein + CO2  (cytosol)
   Genes: WP_027695923.1 or WP_027697108.1 or WP_027697405.1 or WP_027697842.1 or WP_027697845.1

29. 3-oxoacyl-[acyl-carrier-protein] reductase (n-C18:1) (3OAR181), EC 1.1.1.100
   3-oxo-cis-vacc-11-enoyl-[acyl-carrier protein] + H+ + NADPH => (R)-3-hydroxy-cis-vacc-11-enoyl-[acyl-carrier protein] + NADP+  (cytosol)
   Genes: WP_027696595.1 or WP_027697106.1 or WP_027697121.1 or WP_027697256.1

30. 3-hydroxyacyl-[acyl-carrier-protein] dehydratase (n-C18:1) (3HAD181), EC 4.2.1.61
   (R)-3-hydroxy-cis-vacc-11-enoyl-[acyl-carrier protein] => H2O + Trans-3-cis-11-vacceoyl-[acyl-carrier protein]  (cytosol)
   Genes: WP_027695908.1 or WP_027696918.1

31. Enoyl-[acyl-carrier-protein] reductase (NADPH) (n-C18:1) (EAR181y), EC 1.3.1.10
   H+ + NADPH + Trans-3-cis-11-vacceoyl-[acyl-carrier protein] => NADP+ + Cis-octadec-11-enoyl-[acyl-carrier protein] (n-C18:1)  (cytosol)

32. Acyl-[acyl-carrier-protein] synthetase (n-C14:0) (AACPS1), EC 6.2.1.20
   Acyl carrier protein + ATP + Tetradecanoate (n-C14:0) => AMP + Myristoyl-ACP (n-C14:0ACP) + Diphosphate  (cytosol)
   Genes: WP_038150146.1

33. 3-oxoacyl-[acyl-carrier-protein] synthase (n-C16:0) (3OAS160), EC 2.3.1.86
   H+ + Malonyl-[acyl-carrier protein] + Myristoyl-ACP (n-C14:0ACP) => 3-Oxohexadecanoyl-[acyl-carrier protein] + Acyl carrier protein + CO2  (cytosol)
   Genes: WP_027695923.1 or WP_027697108.1 or WP_027697405.1 or WP_027697842.1 or WP_027697845.1

34. 3-oxoacyl-[acyl-carrier-protein] reductase (n-C16:0) (3OAR160), EC 2.3.1.86
   3-Oxohexadecanoyl-[acyl-carrier protein] + H+ + NADPH <=> R-3-hydroxypalmitoyl-[acyl-carrier protein] + NADP+  (cytosol)
   Genes: WP_027696595.1 or WP_027697106.1 or WP_027697121.1 or WP_027697256.1

35. 3-hydroxyacyl-[acyl-carrier-protein] dehydratase (n-C16:0) (3HAD160), EC 4.2.1.59
   R-3-hydroxypalmitoyl-[acyl-carrier protein] => H2O + Trans-Hexadec-2-enoyl-[acyl-carrier protein]  (cytosol)
   Genes: WP_027695908.1 or WP_027696918.1

36. Enoyl-[acyl-carrier-protein] reductase (NADH) (n-C16:0) (EAR160x), EC 1.3.1.9
   H+ + NADH + Trans-Hexadec-2-enoyl-[acyl-carrier protein] => NAD+ + Palmitoyl-ACP (n-C16:0ACP)  (cytosol)

37. 3-oxoacyl-[acyl-carrier-protein] synthase (n-C18:0) (3OAS180), EC 2.3.1.41
   H+ + Malonyl-[acyl-carrier protein] + Palmitoyl-ACP (n-C16:0ACP) => 3-Oxooctadecanoyl-[acyl-carrier protein] + Acyl carrier protein + CO2  (cytosol)
   Genes: WP_027695923.1 or WP_027697108.1 or WP_027697405.1 or WP_027697842.1 or WP_027697845.1

38. 3-oxoacyl-[acyl-carrier-protein] reductase (n-C18:0) (3OAR180), EC 1.1.1.100
   3-Oxooctadecanoyl-[acyl-carrier protein] + H+ + NADPH <=> (R)-3-Hydroxyoctadecanoyl-[acyl-carrier protein] + NADP+  (cytosol)
   Genes: WP_027696595.1 or WP_027697106.1 or WP_027697121.1 or WP_027697256.1

39. 3-hydroxyacyl-[acyl-carrier-protein] dehydratase (n-C18:0) (3HAD180), EC 4.2.1.61
   (R)-3-Hydroxyoctadecanoyl-[acyl-carrier protein] => H2O + Trans-octadec-2-enoyl-[acyl-carrier protein]  (cytosol)
   Genes: WP_027695908.1 or WP_027696918.1

40. Enoyl-[acyl-carrier-protein] reductase (NADH) (n-C18:0) (EAR180x), EC 1.3.1.9
   H+ + NADH + Trans-octadec-2-enoyl-[acyl-carrier protein] => NAD+ + Octadecanoyl-ACP (n-C18:0ACP)  (cytosol)

41. Acyl-[acyl-carrier-protein] synthetase  (n-C14:1) (AACPS2), EC 6.2.1.20
   Acyl carrier protein + ATP + Tetradecenoate (n-C14:1) => AMP + Diphosphate + Cis-tetradec-7-enoyl-[acyl-carrier protein] (n-C14:1)  (cytosol)
   Genes: WP_038150146.1

42. Fatty-acyl-ACP hydrolase (FA141ACPHi), EC 3.1.2.14
   H2O + Cis-tetradec-7-enoyl-[acyl-carrier protein] (n-C14:1) => Acyl carrier protein + H+ + Tetradecenoate (n-C14:1)  (cytosol)
   Genes: WP_027695978.1

43. Acyl-[acyl-carrier-protein] synthetase  (n-C16:0) (AACPS3), EC 6.2.1.20
   Acyl carrier protein + ATP + Hexadecanoate (n-C16:0) => AMP + Palmitoyl-ACP (n-C16:0ACP) + Diphosphate  (cytosol)
   Genes: WP_038150146.1

44. Fatty-acyl-ACP hydrolase (FA160ACPHi), EC 3.1.2.14
   H2O + Palmitoyl-ACP (n-C16:0ACP) => Acyl carrier protein + H+ + Hexadecanoate (n-C16:0)  (cytosol)
   Genes: WP_027695978.1

45. Acyl-[acyl-carrier-protein] synthetase  (n-C16:1) (AACPS4)
   Acyl carrier protein + ATP + Hexadecenoate (n-C16:1) => AMP + Cis-hexadec-9-enoyl-[acyl-carrier protein] (n-C16:1) + Diphosphate  (cytosol)
   Genes: WP_038150146.1

46. Fatty-acyl-ACP hydrolase (FA161ACPHi), EC 3.1.2.14
   H2O + Cis-hexadec-9-enoyl-[acyl-carrier protein] (n-C16:1) => Acyl carrier protein + H+ + Hexadecenoate (n-C16:1)  (cytosol)
   Genes: WP_027695978.1

47. Acyl-[acyl-carrier-protein] synthetase  (n-C18:1) (AACPS5)
   Acyl carrier protein + ATP + Octadecenoate (n-C18:1) => AMP + Cis-octadec-11-enoyl-[acyl-carrier protein] (n-C18:1) + Diphosphate  (cytosol)
   Genes: WP_038150146.1

48. Acyl-[acyl-carrier-protein] synthetase  (n-C18:0) (AACPS6), EC 6.2.1.20
   Acyl carrier protein + ATP + Octadecanoate (n-C18:0) => AMP + Octadecanoyl-ACP (n-C18:0ACP) + Diphosphate  (cytosol)
   Genes: WP_038150146.1

49. Acyl-[acyl-carrier-protein] synthetase  (n-C12:0) (AACPS7), EC 6.2.1.
   Acyl carrier protein + ATP + Dodecanoate (n-C12:0) => AMP + Dodecanoyl-ACP (n-C12:0ACP) + Diphosphate  (cytosol)
   Genes: WP_038150146.1

50. 3-oxoacyl-[acyl-carrier-protein] synthase (n-C14:0) (3OAS140), EC 2.3.1.86
   Dodecanoyl-ACP (n-C12:0ACP) + H+ + Malonyl-[acyl-carrier protein] => 3-Oxotetradecanoyl-[acyl-carrier protein] + Acyl carrier protein + CO2  (cytosol)
   Genes: WP_027695923.1 or WP_027697108.1 or WP_027697405.1 or WP_027697842.1 or WP_027697845.1

51. 3-oxoacyl-[acyl-carrier-protein] reductase (n-C14:0) (3OAR140), EC 2.3.1.86
   3-Oxotetradecanoyl-[acyl-carrier protein] + H+ + NADPH <=> (R)-3-Hydroxytetradecanoyl-[acyl-carrier protein] + NADP+  (cytosol)
   Genes: WP_027696595.1 or WP_027697106.1 or WP_027697121.1 or WP_027697256.1

52. 3-hydroxyacyl-[acyl-carrier-protein] dehydratase (n-C14:0) (3HAD140), EC 4.2.1.59
   (R)-3-Hydroxytetradecanoyl-[acyl-carrier protein] => H2O + Trans-Tetradec-2-enoyl-[acyl-carrier protein]  (cytosol)
   Genes: WP_027695908.1 or WP_027696918.1

53. Enoyl-[acyl-carrier-protein] reductase (NADH) (n-C14:0) (EAR140x), EC 2.3.1.-
   H+ + NADH + Trans-Tetradec-2-enoyl-[acyl-carrier protein] => Myristoyl-ACP (n-C14:0ACP) + NAD+  (cytosol)

54. Fatty-acyl-ACP hydrolase (FA140ACPHi), EC 3.1.2.14
   H2O + Myristoyl-ACP (n-C14:0ACP) => Acyl carrier protein + H+ + Tetradecanoate (n-C14:0)  (cytosol)
   Genes: WP_027695978.1

55. Acyl-[acyl-carrier-protein] synthetase  (n-C10:0) (AACPS8), EC 6.2.1.20
   Acyl carrier protein + ATP + Decanoate (n-C10:0) => AMP + Decanoyl-ACP (n-C10:0ACP) + Diphosphate  (cytosol)
   Genes: WP_038150146.1

56. 3-oxoacyl-[acyl-carrier-protein] synthase (n-C12:0) (3OAS120), EC 2.3.1.86
   Decanoyl-ACP (n-C10:0ACP) + H+ + Malonyl-[acyl-carrier protein] => 3-Oxododecanoyl-[acyl-carrier protein] + Acyl carrier protein + CO2  (cytosol)
   Genes: WP_027695923.1 or WP_027697108.1 or WP_027697405.1 or WP_027697842.1 or WP_027697845.1

57. 3-oxoacyl-[acyl-carrier-protein] reductase (n-C12:0) (3OAR120), EC 2.3.1.86
   3-Oxododecanoyl-[acyl-carrier protein] + H+ + NADPH <=> (R)-3-Hydroxydodecanoyl-[acyl-carrier protein] + NADP+  (cytosol)
   Genes: WP_027696595.1 or WP_027697106.1 or WP_027697121.1 or WP_027697256.1

58. 3-hydroxyacyl-[acyl-carrier-protein] dehydratase (n-C12:0) (3HAD120), EC 4.2.1.59
   (R)-3-Hydroxydodecanoyl-[acyl-carrier protein] => H2O + Trans-Dodec-2-enoyl-[acyl-carrier protein]  (cytosol)
   Genes: WP_027695908.1 or WP_027696918.1

59. Enoyl-[acyl-carrier-protein] reductase (NADH) (n-C12:0) (EAR120x), EC 2.3.1.-
   H+ + NADH + Trans-Dodec-2-enoyl-[acyl-carrier protein] => Dodecanoyl-ACP (n-C12:0ACP) + NAD+  (cytosol)

60. Fatty-acyl-ACP hydrolase (FA120ACPHi), EC 3.1.2.21
   Dodecanoyl-ACP (n-C12:0ACP) + H2O => Acyl carrier protein + Dodecanoate (n-C12:0) + H+  (cytosol)
   Genes: WP_027695978.1

61. Acyl-[acyl-carrier-protein] synthetase  (n-C8:0) (AACPS9), EC 6.2.1.
   Acyl carrier protein + ATP + Octanoate (n-C8:0) => AMP + Octanoyl-ACP (n-C8:0ACP) + Diphosphate  (cytosol)
   Genes: WP_038150146.1

62. Fatty-acyl-ACP hydrolase (FA80ACPHi), EC 3.1.2.21
   H2O + Octanoyl-ACP (n-C8:0ACP) => Acyl carrier protein + H+ + Octanoate (n-C8:0)  (cytosol)
   Genes: WP_027695978.1

63. Fatty-acyl-ACP hydrolase (FA100ACPHi), EC 3.1.2.21
   Decanoyl-ACP (n-C10:0ACP) + H2O => Acyl carrier protein + Decanoate (n-C10:0) + H+  (cytosol)
   Genes: WP_027695978.1

64. D-alanine-D-alanine ligase (reversible) (ALAALAr), EC 6.3.2.4
   2 D-Alanine + ATP <=> ADP + D-Alanyl-D-alanine + H+ + Phosphate  (cytosol)
   Genes: WP_027695933.1

65. UDP-N-acetylmuramoyl-L-alanyl-D-glutamyl-meso-2,6-diaminopimeloyl-D-alanyl-D-alanine synthetase (UGMDDS), EC 6.3.2.10
   D-Alanyl-D-alanine + ATP + UDP-N-acetylmuramoyl-L-alanyl-D-gamma-glutamyl-meso-2,6-diaminopimelate => ADP + H+ + Phosphate + UDP-N-acetylmuramoyl-L-alanyl-D-glutamyl-meso-2,6-diaminopimeloyl-D-alanyl-D-alanine  (cytosol)
   Genes: WP_027696342.1

66. Phospho-N-acetylmuramoyl-pentapeptide-transferase (meso-2,6-diaminopimelate) (PAPPT3), EC 2.7.8.13
   Undecaprenyl phosphate + UDP-N-acetylmuramoyl-L-alanyl-D-glutamyl-meso-2,6-diaminopimeloyl-D-alanyl-D-alanine => Undecaprenyl-diphospho-N-acetylmuramoyl-L-alanyl-D-glutamyl-meso-2,6-diaminopimeloyl-D-alanyl-D-alanine + UMP  (cytosol)
   Genes: WP_027696341.1

67. UDP-N-acetylglucosamine-N-acetylmuramyl-(pentapeptide)pyrophosphoryl-undecaprenol N-acetylglucosamine transferase (UAGPT3), EC 2.4.1.227
   UDP-N-acetyl-D-glucosamine + Undecaprenyl-diphospho-N-acetylmuramoyl-L-alanyl-D-glutamyl-meso-2,6-diaminopimeloyl-D-alanyl-D-alanine => H+ + Undecaprenyl-diphospho-N-acetylmuramoyl-(N-acetylglucosamine)-L-ala-D-glu-meso-2,6-diaminopimeloyl-D-ala-D-ala + UDP  (cytosol)
   Genes: WP_027696339.1

68. Fatty-acid-CoA ligase (decanoate transport via vectoral Co-A coupling) (FACOAL100t2pp)
   ATP [cytosol] + CoA [cytosol] + Decanoate (n-C10:0) [periplasm] + H+ [periplasm] => AMP [cytosol] + Decanoyl-CoA (n-C10:0CoA) [cytosol] + H+ [cytosol] + Diphosphate [cytosol]
   Genes: WP_027696461.1 or WP_027697029.1

69. Fatty-acid-CoA thioesterase (decanoate) (FACOAE100), EC 3.1.2.2
   Decanoyl-CoA (n-C10:0CoA) + H2O => CoA + Decanoate (n-C10:0) + H+  (cytosol)
   Genes: WP_027696195.1

70. Fatty-acid-CoA ligase (dodecanoate transport via vectoral Co-A coupling) (FACOAL120t2pp)
   ATP [cytosol] + CoA [cytosol] + Dodecanoate (n-C12:0) [periplasm] + H+ [periplasm] => AMP [cytosol] + Dodecanoyl-CoA (n-C12:0CoA) [cytosol] + H+ [cytosol] + Diphosphate [cytosol]
   Genes: WP_027696461.1 or WP_027697029.1

71. Fatty-acid-CoA thioesterase (dodecanoate) (FACOAE120), EC 3.1.2.2
   Dodecanoyl-CoA (n-C12:0CoA) + H2O => CoA + Dodecanoate (n-C12:0) + H+  (cytosol)
   Genes: WP_027696195.1

72. Fatty-acid-CoA ligase (tetradecanoate transport via vectoral Co-A coupling) (FACOAL140t2pp)
   ATP [cytosol] + CoA [cytosol] + H+ [periplasm] + Tetradecanoate (n-C14:0) [periplasm] => AMP [cytosol] + H+ [cytosol] + Diphosphate [cytosol] + Tetradecanoyl-CoA (n-C14:0CoA) [cytosol]
   Genes: WP_027696461.1 or WP_027697029.1

73. Fatty-acid-CoA thioesterase (tetradecanoate) (FACOAE140), EC 3.1.2.2
   H2O + Tetradecanoyl-CoA (n-C14:0CoA) => CoA + H+ + Tetradecanoate (n-C14:0)  (cytosol)
   Genes: WP_027696075.1 or WP_027696195.1

74. Fatty-acid-CoA ligase (tetradecenoate transport via vectoral Co-A coupling) (FACOAL141t2pp)
   ATP [cytosol] + CoA [cytosol] + H+ [periplasm] + Tetradecenoate (n-C14:1) [periplasm] => AMP [cytosol] + H+ [cytosol] + Diphosphate [cytosol] + Tetradecenoyl-CoA (n-C14:1CoA) [cytosol]
   Genes: WP_027697029.1

75. Fatty-acid-CoA thioesterase (tetradecenoate) (FACOAE141)
   H2O + Tetradecenoyl-CoA (n-C14:1CoA) => CoA + H+ + Tetradecenoate (n-C14:1)  (cytosol)
   Genes: WP_027696195.1

76. Fatty-acid-CoA ligase (hexadecanoate transport via vectoral Co-A coupling) (FACOAL160t2pp)
   ATP [cytosol] + CoA [cytosol] + H+ [periplasm] + Hexadecanoate (n-C16:0) [periplasm] => AMP [cytosol] + H+ [cytosol] + Palmitoyl-CoA (n-C16:0CoA) [cytosol] + Diphosphate [cytosol]
   Genes: WP_027696461.1 or WP_027697029.1

77. Fatty-acid-CoA thioesterase (hexadecanoate) (FACOAE160), EC 3.1.2.22
   H2O + Palmitoyl-CoA (n-C16:0CoA) => CoA + H+ + Hexadecanoate (n-C16:0)  (cytosol)
   Genes: WP_027696075.1 or WP_027696195.1

78. Fatty-acid-CoA ligase (hexadecenoate transport via vectoral Co-A coupling) (FACOAL161t2pp)
   ATP [cytosol] + CoA [cytosol] + H+ [periplasm] + Hexadecenoate (n-C16:1) [periplasm] => AMP [cytosol] + H+ [cytosol] + Hexadecenoyl-CoA (n-C16:1CoA) [cytosol] + Diphosphate [cytosol]
   Genes: WP_027697029.1

79. Fatty-acid-CoA thioesterase (hexadecenoate) (FACOAE161)
   H2O + Hexadecenoyl-CoA (n-C16:1CoA) => CoA + H+ + Hexadecenoate (n-C16:1)  (cytosol)
   Genes: WP_027696075.1 or WP_027696195.1

80. Fatty-acid-CoA ligase (octadecanoate transport via vectoral Co-A coupling) (FACOAL180t2pp)
   ATP [cytosol] + CoA [cytosol] + H+ [periplasm] + Octadecanoate (n-C18:0) [periplasm] => AMP [cytosol] + H+ [cytosol] + Diphosphate [cytosol] + Stearoyl-CoA (n-C18:0CoA) [cytosol]
   Genes: WP_027697029.1

81. Fatty-acid-CoA thioesterase (octadecanoate) (FACOAE180), EC 3.1.2.2
   H2O + Stearoyl-CoA (n-C18:0CoA) => CoA + H+ + Octadecanoate (n-C18:0)  (cytosol)
   Genes: WP_027696195.1

82. Fatty-acid-CoA ligase (octadecenoate transport via vectoral Co-A coupling) (FACOAL181t2pp)
   ATP [cytosol] + CoA [cytosol] + H+ [periplasm] + Octadecenoate (n-C18:1) [periplasm] => AMP [cytosol] + H+ [cytosol] + Octadecenoyl-CoA (n-C18:1CoA) [cytosol] + Diphosphate [cytosol]
   Genes: WP_027697029.1

83. Fatty-acid-CoA thioesterase (octadecenoate) (FACOAE181)
   H2O + Octadecenoyl-CoA (n-C18:1CoA) => CoA + H+ + Octadecenoate (n-C18:1)  (cytosol)
   Genes: WP_027696195.1

84. Fatty-acid-CoA ligase (hexanoate transport via vectoral Co-A coupling) (FACOAL60t2pp)
   ATP [cytosol] + CoA [cytosol] + H+ [periplasm] + Hexanoate (n-C6:0) [periplasm] => AMP [cytosol] + H+ [cytosol] + Hexanoyl-CoA (n-C6:0CoA) [cytosol] + Diphosphate [cytosol]
   Genes: WP_027696461.1 or WP_027697029.1

85. Fatty-acid-CoA thioesterase (hexanoate) (FACOAE60)
   H2O + Hexanoyl-CoA (n-C6:0CoA) => CoA + H+ + Hexanoate (n-C6:0)  (cytosol)
   Genes: WP_027696195.1

86. Fatty-acid-CoA ligase (octanoate transport via vectoral Co-A coupling) (FACOAL80t2pp)
   ATP [cytosol] + CoA [cytosol] + H+ [periplasm] + Octanoate (n-C8:0) [periplasm] => AMP [cytosol] + H+ [cytosol] + Octanoyl-CoA (n-C8:0CoA) [cytosol] + Diphosphate [cytosol]
   Genes: WP_027696461.1 or WP_027697029.1

87. Fatty-acid-CoA thioesterase (octanoate) (FACOAE80)
   H2O + Octanoyl-CoA (n-C8:0CoA) => CoA + H+ + Octanoate (n-C8:0)  (cytosol)
   Genes: WP_027696195.1

88. Glucosamine-1-phosphate N-acetyltransferase (G1PACT), EC 2.3.1.157
   Acetyl-CoA + D-Glucosamine 1-phosphate => N-Acetyl-D-glucosamine 1-phosphate + CoA + H+  (cytosol)
   Genes: WP_027695056.1

89. UDP-N-acetylglucosamine diphosphorylase (UAGDP), EC 2.7.7.23
   N-Acetyl-D-glucosamine 1-phosphate + H+ + UTP => Diphosphate + UDP-N-acetyl-D-glucosamine  (cytosol)
   Genes: WP_027695056.1

90. UDP-N-acetylglucosamine 1-carboxyvinyltransferase (UAGCVT), EC 2.5.1.7
   Phosphoenolpyruvate + UDP-N-acetyl-D-glucosamine => Phosphate + UDP-N-acetyl-3-O-(1-carboxyvinyl)-D-glucosamine  (cytosol)
   Genes: WP_027697724.1

91. UDP-N-acetylenolpyruvoylglucosamine reductase (UAPGR), EC 1.3.1.98
   H+ + NADPH + UDP-N-acetyl-3-O-(1-carboxyvinyl)-D-glucosamine => NADP+ + UDP-N-acetylmuramate  (cytosol)
   Genes: WP_027695475.1

92. UDP-N-acetylmuramoyl-L-alanine synthetase (UAMAS), EC 6.3.2.8
   L-Alanine + ATP + UDP-N-acetylmuramate => ADP + H+ + Phosphate + UDP-N-acetylmuramoyl-L-alanine  (cytosol)
   Genes: WP_027696338.1

93. UDP-N-acetylmuramoyl-L-alanyl-D-glutamate synthetase (UAMAGS), EC 6.3.2.9
   ATP + D-Glutamate + UDP-N-acetylmuramoyl-L-alanine => ADP + H+ + Phosphate + UDP-N-acetylmuramoyl-L-alanyl-D-glutamate  (cytosol)
   Genes: WP_027696340.1

94. UDP-N-acetylmuramoyl-L-alanyl-D-glutamyl-meso-2,6-diaminopimelate synthetase (UAAGDS), EC 6.3.2.13
   Meso-2,6-Diaminoheptanedioate + ATP + UDP-N-acetylmuramoyl-L-alanyl-D-glutamate => ADP + H+ + Phosphate + UDP-N-acetylmuramoyl-L-alanyl-D-gamma-glutamyl-meso-2,6-diaminopimelate  (cytosol)
   Genes: WP_027696343.1

95. UTP-glucose-1-phosphate uridylyltransferase (irreversible) (GALUi), EC 2.7.7.9
   D-Glucose 1-phosphate + H+ + UTP => Diphosphate + UDPglucose  (cytosol)
   Genes: WP_027697773.1

96. UDPglucose 6-dehydrogenase (UDPGD), EC 1.1.1.22
   H2O + 2 NAD+ + UDPglucose => 3 H+ + 2 NADH + UDP-D-glucuronate  (cytosol)
   Genes: WP_027697956.1

97. Glutamine-fructose-6-phosphate transaminase (GF6PTA), EC 2.6.1.16
   D-Fructose 6-phosphate + L-Glutamine => D-Glucosamine 6-phosphate + L-Glutamate  (cytosol)
   Genes: WP_027697849.1

98. Phosphoglucosamine mutase (PGAMT), EC 5.4.2.10
   D-Glucosamine 1-phosphate <=> D-Glucosamine 6-phosphate  (cytosol)
   Genes: WP_038150262.1

99. Glutamate racemase (GLUR), EC 5.1.1.3
   D-Glutamate <=> L-Glutamate  (cytosol)
   Genes: WP_027695123.1

100. Myo-inositol 1-phosphatase (MI1PP), EC 3.1.3.25
   H2O + 1D-myo-Inositol 1-phosphate => Myo-Inositol + Phosphate  (cytosol)
   Genes: WP_027696763.1

101. Phospholipase A (phosphatidylglycerol) (PLIPA1)
   H2O + 0.02 Phosphatidylglycerol (Ecoli) => H+ + 0.36 Hexadecanoate (n-C16:0) + 0.07 Hexadecenoate (n-C16:1) + 0.5 Octadecenoate (n-C18:1) + 0.02 Tetradecanoate (n-C14:0) + 0.05 Tetradecenoate (n-C14:1) + 0.02 Acyl-glycerophosphoglycerol (E.coli)  (cytosol)
   Genes: WP_027695200.1

102. Lysophospholipase L (acyl-glycerophosphoglycerol) (LPLIPA1)
   H2O + 0.02 Acyl-glycerophosphoglycerol (E.coli) => Glycerophosphoglycerol + H+ + 0.36 Hexadecanoate (n-C16:0) + 0.07 Hexadecenoate (n-C16:1) + 0.5 Octadecenoate (n-C18:1) + 0.02 Tetradecanoate (n-C14:0) + 0.05 Tetradecenoate (n-C14:1)  (cytosol)

103. Phosphlipase A (phosphatidylethanolamine) (PLIPA2)
   H2O + 0.02 Phosphatidylethanolamine (ecoli) => H+ + 0.36 Hexadecanoate (n-C16:0) + 0.07 Hexadecenoate (n-C16:1) + 0.5 Octadecenoate (n-C18:1) + 0.02 Tetradecanoate (n-C14:0) + 0.05 Tetradecenoate (n-C14:1) + 0.02 Acyl-glycerophosphoethanolamine (E.coli)  (cytosol)
   Genes: WP_027695200.1

104. Lysophospholipase L (acyl-glycerophosphoethanolamine) (LPLIPA2)
   H2O + 0.02 Acyl-glycerophosphoethanolamine (E.coli) => Sn-Glycero-3-phosphoethanolamine + H+ + 0.36 Hexadecanoate (n-C16:0) + 0.07 Hexadecenoate (n-C16:1) + 0.5 Octadecenoate (n-C18:1) + 0.02 Tetradecanoate (n-C14:0) + 0.05 Tetradecenoate (n-C14:1)  (cytosol)

105. Undecaprenyl-diphosphatase (UDCPDP)
   H2O + Undecaprenyl diphosphate => H+ + Phosphate + Undecaprenyl phosphate  (cytosol)
   Genes: WP_027697808.1 or WP_038149670.1

106. Undecaprenyl phosphate 4-amino-4-deoxy L-arabinose synthase (UPLA4NT)
   Undecaprenyl phosphate + Uridine 5''-diphospho-{beta}-4-deoxy-4-amino-L-arabinose => Undecaprenyl phosphate-4-amino-4-deoxy-L-arabinose + UDP  (cytosol)

107. Undecaprenyl-diphosphatase (periplasm) (UDCPDPex)
   H2O + Undecaprenyl diphosphate => H+ + Phosphate + Undecaprenyl phosphate  (extracellular space)
   Genes: WP_027697808.1